Pentose and glucuronate interconversions in Roseivivax roseus DSM 23042
Subsystem of EMBL GEMs Roseivivax roseus DSM 23042, a genome-scale metabolic model of Roseivivax roseus DSM 23042. It holds 3 reactions and 2 genes.
The model file names no subsystems; reactions are grouped by the subsystem or pathway that their identifiers have in BiGG, VMH, KEGG or MetaCyc, so a group may be only a fragment of its pathway.

1. Ribitol transport in via proton symporter
   H+ [extracellular space] + Ribitol [extracellular space] -> H+ [cytosol] + Ribitol [cytosol]

2. Ribitol dehydrogenase, EC 1.1.1.56
   NAD+ + Ribitol <-> H+ + NADH + D-Ribulose  (cytosol)
   Genes: WP_092688021.1

3. RBK Dr, EC 2.7.1.16, 2.7.1.47
   ATP + D-Ribulose -> ADP + H+ + D-Ribulose 5-phosphate  (cytosol)
   Genes: WP_092694191.1